Pathway: O-Antigen nucleotide sugar biosynthesis - Seohaeicola saemankumensis ac14
KEGG pathway ssak00541
Organism: Seohaeicola saemankumensis ac14
Projected from a reference pathway through KEGG orthologs, so not all of it need apply to this organism.
Only part of this genome's gene assignments is listed here.
Class: Metabolism > Glycan biosynthesis and metabolism

Reactions:
- dTDP-glucose => dTDP-4-oxo-6-deoxy-D-glucose. dTDP-glucose <=> dTDP-4-oxo-6-deoxy-D-glucose + H2O (R06513, EC 4.2.1.46). Catalysed by dTDP-glucose 4,6-dehydratase: rfbB (ABWH93_14720).
- N-Acetyl-alpha-D-glucosamine 1-phosphate => UDP-N-acetyl-alpha-D-glucosamine. UTP + N-Acetyl-alpha-D-glucosamine 1-phosphate <=> Diphosphate + UDP-N-acetyl-alpha-D-glucosamine (R00416, EC 2.7.7.23). Catalysed by bifunctional UDP-N-acetylglucosamine pyrophosphorylase / glucosamine-1-phosphate N-acetyltransferase: glmU (ABWH93_02955).
